D-glycero-D-manno-heptose 7-phosphate biosynthesis in Clostridium fermenticellae

Class: Carbohydrate biosynthesis. Proteins placed by automatic annotation (unreviewed entries).

Sub-pathway: D-glycero-alpha-D-manno-heptose 7-phosphate and D-glycero-beta-D-manno-heptose 7-phosphate from sedoheptulose 7-phosphate
Step 1 of 1: D-sedoheptulose-7-phosphate isomerase (EC 5.3.1.28). Genes: gmhA (D4Z93_01735, A0A386H0X1)
  2 D-sedoheptulose 7-phosphate = D-glycero-alpha-D-manno-heptose 7-phosphate + D-glycero-beta-D-manno-heptose 7-phosphate [RHEA:27489]
